Organism: Laodelphax striatellus. Proteins placed by automatic annotation (unreviewed entries).

Sub-pathway: 7,8-dihydroneopterin triphosphate from GTP
Step 1 of 1: GTP cyclohydrolase I (EC 3.5.4.16). Genes: LSTR_LSTR003984 (A0A482WG05)
  GTP + H2O = 7,8-dihydroneopterin 3'-triphosphate + formate + H(+) [RHEA:17473]

Pathway: 7,8-dihydroneopterin triphosphate biosynthesis (cofactor biosynthesis) in Laodelphax striatellus.
